A KEGG organism pathway
Organism: Desulfosporosinus acidiphilus (Prokaryotes > Bacteria > Clostridia > Desulfosporosinus)
Genes are placed on KEGG's reference pathway by orthology. The organism may not use every step.

## Genes
Desaci_1762: UDP-N-acetylmuramyl pentapeptide phosphotransferase/UDP-N-acetylglucosamine-1-phosphate transferase [K02851; EC 2.7.8.33, 2.7.8.35]
Desaci_0418: putative membrane protein involved in D-alanine export [K19294]
Desaci_0468: serine O-acetyltransferase [K00640; EC 2.3.1.30]

Name of this pathway: Exopolysaccharide biosynthesis - Desulfosporosinus acidiphilus
KEGG pathway dai00543
Class: Metabolism > Glycan biosynthesis and metabolism

Extracellular polysaccharides or exopolysaccharides (EPS) are diverse macromolecules synthesized by microorganisms and secreted into the surrounding environment. Major parts of biofilms for bacterial communities are formed by exopolysaccharides, such as colonic acid, alginate, Psl polysaccharide, poly-N-acetyl-glucosamine and vibrio polysaccharide. Other examples of EPSs include amylovoran and stewartan in plant-pathogenic bacteria, as well as industrially used xanthan.
